MapMan bin: Cell cycle organisation > DNA replication > elongation > DNA polymerase alpha complex > primase component POLA4
Species: Carpinus fangiana
Database: MapMan bin assignment (PLAZA 5.0)
Identifier: 13.2.3.1.4
Parent bin: Cell cycle organisation > DNA replication > elongation > DNA polymerase alpha complex

Genes assigned to this bin (2):
- Cfa023584
- Cfa025390
